Toluene degradation - Pseudomonas canadensis
KEGG pathway pcaa00623
Organism: Pseudomonas canadensis (Prokaryotes > Bacteria > other Gammaproteobacteria > Pseudomonas)
The steps and any description are KEGG's general ones. This genome's genes are matched to them by orthology.
Class: Metabolism > Xenobiotics biodegradation and metabolism

[Reactions]
* 4-Methylcatechol => 3-Methyl-cis,cis-hexadienedioate. 4-Methylcatechol + Oxygen <=> 3-Methyl-cis,cis-hexadienedioate (R05299, EC 1.13.11.1). Catalysed by catechol 1,2-dioxygenase: catA (V6L78_08565).
* 3-Methyl-cis,cis-hexadienedioate => 4-Methylmuconolactone. 4-Methylmuconolactone <=> 3-Methyl-cis,cis-hexadienedioate (R05300, EC 5.5.1.1). Catalysed by muconate cycloisomerase: V6L78_08555.
* 3-Methyl-cis,cis-hexadienedioate <=> 3-Methylmuconolactone (R09229, EC 5.5.1.1). Catalysed by muconate cycloisomerase: V6L78_08555.
* 3-Chloro-2-methyldienelactone => 3-Chloro-2-methylmaleylacetate. 3-Chloro-2-methyldienelactone + H2O <=> 3-Chloro-2-methylmaleylacetate (R09220, EC 3.1.1.45). Catalysed by carboxymethylenebutenolidase: yghX (V6L78_17530), V6L78_29450.
* 2-Chloro-5-methyl-cis-dienelactone => 2-Chloro-5-methylmaleylacetate. 2-Chloro-5-methyl-cis-dienelactone + H2O <=> 2-Chloro-5-methylmaleylacetate (R09222, EC 3.1.1.45). Catalysed by carboxymethylenebutenolidase: yghX, V6L78_29450.
